# Cell cycle organisation > cytokinesis > preprophase microtubule organization > microtubule orientation regulator (CLASP)

Organism: Avicennia marina
Source: MapMan bin assignment (PLAZA 5.0)

Genes assigned to this bin (2):
- MSTRG.12505
- MSTRG.17535

Identifier: 13.4.1.4
Parent bin: Cell cycle organisation > cytokinesis > preprophase microtubule organization
